# Pyruvate metabolism - Osmia bicornis bicornis (red mason bee)
KEGG pathway obb00620
Organism: Osmia bicornis bicornis (red mason bee) (Eukaryotes > Animals > Insects > Hymenoptera)
Projected from a reference pathway through KEGG orthologs, so not all of it need apply to this organism.
Class: Metabolism > Carbohydrate metabolism

Pyruvate oxidation, pyruvate => acetyl-CoA (module M00307, complete in this genome):
1) Pyruvate + Thiamin diphosphate => 2-(alpha-Hydroxyethyl)thiamine diphosphate. Pyruvate + Thiamin diphosphate <=> 2-(alpha-Hydroxyethyl)thiamine diphosphate + CO2 (R00014, EC 1.2.4.1). Catalysed by pyruvate dehydrogenase E1 component subunit alpha: 114877175, 114882707; pyruvate dehydrogenase E1 component subunit beta: Pdhb (114871840), 114878581.
2) 2-(alpha-Hydroxyethyl)thiamine diphosphate + Enzyme N6-(lipoyl)lysine <=> [Dihydrolipoyllysine-residue acetyltransferase] S-acetyldihydrolipoyllysine + Thiamin diphosphate (R03270, EC 1.2.4.1). Catalysed by pyruvate dehydrogenase E1 component subunit alpha: 114877175, 114882707; pyruvate dehydrogenase E1 component subunit beta: Pdhb, 114878581.
3) [Dihydrolipoyllysine-residue acetyltransferase] S-acetyldihydrolipoyllysine <=> Acetyl-CoA + Enzyme N6-(dihydrolipoyl)lysine. Acetyl-CoA + Enzyme N6-(dihydrolipoyl)lysine <=> CoA + [Dihydrolipoyllysine-residue acetyltransferase] S-acetyldihydrolipoyllysine (R02569, EC 2.3.1.12). Catalysed by pyruvate dehydrogenase E2 component (dihydrolipoyllysine-residue acetyltransferase): muc (114872445), 114873617, 114873948.
- Alternative to steps 1-3: Pyruvate => Acetyl-CoA. Pyruvate + CoA + NAD+ <=> Acetyl-CoA + CO2 + NADH + H+ (R00209, EC 1.2.1.104). Catalysed by pyruvate dehydrogenase E1 component subunit alpha: 114877175, 114882707; pyruvate dehydrogenase E1 component subunit beta: Pdhb, 114878581; dihydrolipoyl dehydrogenase: 114879695; pyruvate dehydrogenase E2 component (dihydrolipoyllysine-residue acetyltransferase): muc, 114873617, 114873948.
4) Enzyme N6-(dihydrolipoyl)lysine <=> Enzyme N6-(lipoyl)lysine. Enzyme N6-(dihydrolipoyl)lysine + NAD+ <=> Enzyme N6-(lipoyl)lysine + NADH + H+ (R07618, EC 1.8.1.4). Catalysed by dihydrolipoyl dehydrogenase: 114879695.

Further reactions:
- (S)-Malate <=> Pyruvate + CO2. (S)-Malate + NADP+ <=> Pyruvate + CO2 + NADPH + H+ (R00216, EC 1.1.1.40). Catalysed by malate dehydrogenase (oxaloacetate-decarboxylating)(NADP+): Men (114872109), Men-b (114877503).
- Oxaloacetate <=> (S)-Malate. (S)-Malate + NAD+ <=> Oxaloacetate + NADH + H+ (R00342, EC 1.1.1.37). Catalysed by malate dehydrogenase: Mdh1 (114872634); malate dehydrogenase: 114877045, Mdh2 (114877662), 114878773.
- Phosphoenolpyruvate => Pyruvate. ATP + Pyruvate <=> ADP + Phosphoenolpyruvate (R00200, EC 2.7.1.40). Catalysed by pyruvate kinase: 114876727, 114876728.
- Acetyl phosphate => Acetate. Acetyl phosphate + H2O <=> Acetate + Orthophosphate (R00317, EC 3.6.1.7). Catalysed by acylphosphatase: 114875066, 114880370.
- Acetate <=> Acetyl adenylate. ATP + Acetate <=> Diphosphate + Acetyl adenylate (R00316, EC 6.2.1.1). Catalysed by acetyl-CoA synthetase: AcCoAS (114878056).
- Acetyl adenylate <=> Acetyl-CoA. Acetyl adenylate + CoA <=> AMP + Acetyl-CoA (R00236, EC 6.2.1.1). Catalysed by acetyl-CoA synthetase: AcCoAS.
- Acetyl-CoA => Acetoacetyl-CoA. 2 Acetyl-CoA <=> CoA + Acetoacetyl-CoA (R00238, EC 2.3.1.9). Catalysed by acetyl-CoA C-acetyltransferase: Acat2 (114876389), Acat1 (114879109).
- Pyruvate => Oxaloacetate. ATP + Pyruvate + HCO3- <=> ADP + Orthophosphate + Oxaloacetate (R00344, EC 6.4.1.1). Catalysed by pyruvate carboxylase: PCB (114880482).
- Acetyl-CoA => Malonyl-CoA. ATP + Acetyl-CoA + HCO3- <=> ADP + Orthophosphate + Malonyl-CoA (R00742, EC 6.4.1.2). Catalysed by acetyl-CoA carboxylase / biotin carboxylase 1: ACC (114874812).
- Phosphoenolpyruvate => Pyruvate. Nucleoside triphosphate + Pyruvate <=> NDP + Phosphoenolpyruvate (R02320, EC 2.7.1.40). Catalysed by pyruvate kinase: 114876727, 114876728.
- Oxaloacetate <=> Phosphoenolpyruvate. GTP + Oxaloacetate <=> GDP + Phosphoenolpyruvate + CO2 (R00431, EC 4.1.1.32). Catalysed by phosphoenolpyruvate carboxykinase (GTP): 114878017.
- Oxaloacetate <=> Phosphoenolpyruvate. ITP + Oxaloacetate <=> IDP + Phosphoenolpyruvate + CO2 (R00726, EC 4.1.1.32). Catalysed by phosphoenolpyruvate carboxykinase (GTP): 114878017.
- (S)-Malate <=> Fumarate. (S)-Malate <=> Fumarate + H2O (R01082, EC 4.2.1.2). Catalysed by fumarate hydratase, class II: 114877310.
- (S)-Lactate <=> Pyruvate. (S)-Lactate + NAD+ <=> Pyruvate + NADH + H+ (R00703, EC 1.1.1.27). Catalysed by L-lactate dehydrogenase: 114880090, 114880333, 114880338, 114880360.
- Ethanol <=> Acetaldehyde. Ethanol + NADP+ <=> Acetaldehyde + NADPH + H+ (R00746, EC 1.1.1.2). Catalysed by alcohol dehydrogenase (NADP+): 114872981, 114880231.
- Acetaldehyde <=> Acetate. Acetaldehyde + NAD+ + H2O <=> Acetate + NADH + H+ (R00710, EC 1.2.1.3). Catalysed by aldehyde dehydrogenase (NAD+): Aldh (114875292); aldehyde dehydrogenase family 7 member A1: Aldh7A1 (114876201).
- Ethanol <=> Acetaldehyde. Ethanol + NAD+ <=> Acetaldehyde + NADH + H+ (R00754, EC 1.1.1.1). Catalysed by S-(hydroxymethyl)glutathione dehydrogenase / alcohol dehydrogenase: Fdh (114872529).
- (R)-S-Lactoylglutathione => (R)-Lactate. (R)-S-Lactoylglutathione + H2O <=> Glutathione + (R)-Lactate (R01736, EC 3.1.2.6). Catalysed by hydroxyacylglutathione hydrolase: 114871133.
- (R)-Lactaldehyde <=> Methylglyoxal. (R)-Lactaldehyde + NAD+ <=> Methylglyoxal + NADH + H+ (R02527, EC 1.1.1.79). Catalysed by glyoxylate/hydroxypyruvate reductase: 114875923, 114879102.
- (R)-S-Lactoylglutathione <=> Methylglyoxal. (R)-S-Lactoylglutathione <=> Glutathione + Methylglyoxal (R02530, EC 4.4.1.5). Catalysed by lactoylglutathione lyase: 114883226.

Other genes on the map:
- 114872071: fumarylacetoacetate hydrolase domain-containing protein 2A isoform X1 [K29029; EC 5.3.2.2]

Compounds on the reference map, across all species:
Pyruvate; Acetyl-CoA; Acetate; Oxaloacetate; Succinate; Formate; Thiamin diphosphate; Phosphoenolpyruvate; Malonyl-CoA; Acetaldehyde; Fumarate; (S)-Malate; (S)-Lactate; Acetyl phosphate; (R)-Lactate; Acetoacetyl-CoA; (S)-Lactaldehyde; Ethanol; Methylglyoxal; (R)-Lactaldehyde; (R)-2-Hydroxybutane-1,2,4-tricarboxylate; (R)-2-Ethylmalate; alpha-Isopropylmalate; Acetylenedicarboxylate; (R)-S-Lactoylglutathione; 2-Hydroxyethylenedicarboxylate; 2-(alpha-Hydroxyethyl)thiamine diphosphate; Acetyl adenylate; 2-Propylmalate; Enzyme N6-(lipoyl)lysine; Enzyme N6-(dihydrolipoyl)lysine; [Dihydrolipoyllysine-residue acetyltransferase] S-acetyldihydrolipoyllysine

Modules complete in this genome:
- Pyruvate oxidation, pyruvate => acetyl-CoA (M00307)

Related pathways:
- Glycolysis / Gluconeogenesis; Citrate cycle (TCA cycle); Fatty acid biosynthesis; Alanine, aspartate and glutamate metabolism; Glycine, serine and threonine metabolism; Valine, leucine and isoleucine biosynthesis; Glyoxylate and dicarboxylate metabolism; Propanoate metabolism; Butanoate metabolism; Nicotinate and nicotinamide metabolism
